Solute transport > primary active transport > V-type ATPase complex > peripheral V1 subcomplex > subunit F
Brachypodium distachyon, MapMan bin assignment (PLAZA 5.0)

Identifier: 24.1.1.2.6
Parent bin: Solute transport > primary active transport > V-type ATPase complex > peripheral V1 subcomplex

Genes assigned to this bin (2):
- LOC100832330 (V-type proton ATPase subunit F)
- LOC100829903 (V-type proton ATPase subunit F)
